Pathway: timolol pharmacodynamics pathway
Species: Sus scrofa
Database: Rat Genome Database Pathway Ontology annotations
Description: The pathway of timolol-target interaction and of the biochemical or physiological responses to drug. The drug is non-selective blocker of adrenergic receptor beta 1. Genetic variations can cause differences in the response of the organism to the drug.
Identifier: PW:0001741
Parent terms: is a timolol drug pathway
Evidence codes: ISO sequence orthology

Genes annotated directly: ISO from SMPDB (60):
HCN4, TPM1, KCNJ11, RYR2, ITPR1, KCNK1, SNTB2, CACNB1, MYLK, SNTA1, FXYD2, ALG10, CALM1, KCNJ2, TNNC2, ATP1B3, CACNA2D2, CHRM2, TNNC1, TNNT1, TNNI2, KCNJ8, KCNJ5, CACNA1C, ATP2A2,
PRKAR1A, TPM2, CACNA1G, ATP1A1, ATP1B2, ATP1A2, TNNT2, SCN5A, KCND3, TNNI1, KCNJ4, ABCC9, KCNE1, ABCC8, PRKACA, TNNI3, KCNJ3, KCNH2, SNTB1, PLCB1, KCNA5, DLG1, PLN, KCNIP2, CACNA1H,
ATP1A4, ATP1A3, ADRB1, ATP1B4, ATP1B1, KCNQ1, SLC8A1, TNNT3, KCNE2, AGTR1
